Pathway: Caprolactam degradation - Pseudomonas azerbaijanorientalis
KEGG pathway paze00930
Organism: Pseudomonas azerbaijanorientalis (Prokaryotes > Bacteria > other Gammaproteobacteria > Pseudomonas)
Derived from the reference map by orthology, which does not show that the pathway is active here.
Class: Metabolism > Xenobiotics biodegradation and metabolism

[Reactions]
- 5-Carboxy-2-pentenoyl-CoA => (3S)-3-Hydroxyadipyl-CoA. 5-Carboxy-2-pentenoyl-CoA + H2O <=> (3S)-3-Hydroxyadipyl-CoA (R06942, EC 4.2.1.17). Catalysed by enoyl-CoA hydratase: KSS91_13535; 3-hydroxyacyl-CoA dehydrogenase / enoyl-CoA hydratase / 3-hydroxybutyryl-CoA epimerase: KSS91_19980; 3-hydroxyacyl-CoA dehydrogenase / enoyl-CoA hydratase / 3-hydroxybutyryl-CoA epimerase / enoyl-CoA isomerase: fadB (KSS91_09180).
- (3S)-3-Hydroxyadipyl-CoA => 3-Oxoadipyl-CoA. (3S)-3-Hydroxyadipyl-CoA + NAD+ <=> 3-Oxoadipyl-CoA + NADH + H+ (R06941, EC 1.1.1.35). Catalysed by 3-hydroxyacyl-CoA dehydrogenase / enoyl-CoA hydratase / 3-hydroxybutyryl-CoA epimerase: KSS91_19980; 3-hydroxyacyl-CoA dehydrogenase / enoyl-CoA hydratase / 3-hydroxybutyryl-CoA epimerase / enoyl-CoA isomerase: fadB.
- Cyclohexyl isocyanide => N-Cyclohexylformamide. N-Cyclohexylformamide <=> Cyclohexyl isocyanide + H2O (R05771, EC 4.2.1.103). Catalysed by cyclohexyl-isocyanide hydratase: KSS91_08695.
